L-arginine biosynthesis in Clostridium fermenticellae

Class: Amino-acid biosynthesis. Proteins placed by automatic annotation (unreviewed entries).

Sub-pathway: N(2)-acetyl-L-ornithine from L-glutamate
Step 2 of 4: acetylglutamate kinase (EC 2.7.2.8). Genes: argB (D4Z93_08440, A0A386H4J3)
  N-acetyl-L-glutamate + ATP = N-acetyl-L-glutamyl 5-phosphate + ADP [RHEA:14629]
Step 3 of 4: N-acetyl-gamma-glutamyl-phosphate reductase (EC 1.2.1.38). Genes: argC (D4Z93_08445, A0A386H4X3)
  N-acetyl-L-glutamate 5-semialdehyde + phosphate + NADP(+) = N-acetyl-L-glutamyl 5-phosphate + NADPH + H(+) [RHEA:21588]
Step 4 of 4: acetylornithine transaminase (EC 2.6.1.11). Genes: argD (D4Z93_08435, A0A386H4U5)
  N(2)-acetyl-L-ornithine + 2-oxoglutarate = N-acetyl-L-glutamate 5-semialdehyde + L-glutamate [RHEA:18049]

Sub-pathway: carbamoyl phosphate from bicarbonate
Step 1 of 1: carbamoyl-phosphate synthase (glutamine-hydrolyzing) (EC 6.3.5.5). Genes: carA (D4Z93_03915, A0A386H2D8), carA (D4Z93_07380, A0A386H3T6)
  hydrogencarbonate + L-glutamine + 2 ATP + H2O = carbamoyl phosphate + L-glutamate + 2 ADP + phosphate + 2 H(+) [RHEA:18633]
  L-glutamine + H2O = L-glutamate + NH4(+) [RHEA:15889]
Step 1 of 1: carbamoyl-phosphate synthase (glutamine-hydrolyzing) (EC 6.3.5.5); carbamoyl-phosphate synthase (ammonia) (EC 6.3.4.16). Genes: carB (D4Z93_03920, A0A386H230), carB (D4Z93_07375, A0A386H3P9)
  hydrogencarbonate + L-glutamine + 2 ATP + H2O = carbamoyl phosphate + L-glutamate + 2 ADP + phosphate + 2 H(+) [RHEA:18633]
  hydrogencarbonate + NH4(+) + 2 ATP = carbamoyl phosphate + 2 ADP + phosphate + 2 H(+) [RHEA:18029]

Sub-pathway: L-arginine from L-ornithine and carbamoyl phosphate
Step 2 of 3: argininosuccinate synthase (EC 6.3.4.5). Genes: argG (D4Z93_11340, A0A386H602)
  L-citrulline + L-aspartate + ATP = 2-(N(omega)-L-arginino)succinate + AMP + diphosphate + H(+) [RHEA:10932]
Step 3 of 3: argininosuccinate lyase (EC 4.3.2.1). Genes: argH (D4Z93_11335, A0A386H6D8)
  2-(N(omega)-L-arginino)succinate = fumarate + L-arginine [RHEA:24020]

Not placed at a step:
Other members. Genes: argR (D4Z93_08605, A0A386H505)
